Oxidative phosphorylation in Blastopirellula marina

Class: Energy metabolism. Proteins placed by automatic annotation (unreviewed entries).

Member: cytochrome-c oxidase (EC 7.1.1.9). Genes: ctaD (C5Y96_10505, A0A2S8FM91), ctaD (C5Y83_01225, A0A2S8G816), ctaD (C5Y98_03795, A0A2S8G9V4), ctaD (C5Y93_21495, A0A2S8GI43)
  4 Fe(II)-[cytochrome c] + O2 + 8 H(+)(in) = 4 Fe(III)-[cytochrome c] + 2 H2O + 4 H(+)(out) [RHEA:11436]
